Pathway: Circadian rhythm - fly - Anopheles merus
KEGG pathway amer04711
Organism: Anopheles merus (Eukaryotes > Animals > Insects > Diptera)
Derived from the reference map by orthology, which does not show that the pathway is active here.
Only part of this genome's gene assignments is listed here.
Class: Organismal Systems > Environmental adaptation

Interactions and regulation (reference wiring, genes placed by orthology):
* The complex of 121595282 [CSNK1E] group (121595282 [CSNK1E], 121598894 [CSNK1E], 121602808 [CSNK1E], 121603039 [CSNK1E]) + Bdbt phosphorylates per.
* per activates the complex of tim + 121595282 [CSNK1E] group + per.
* The complex of tim + 121595282 [CSNK1E] group + per changes state to the complex of 121595282 [CSNK1E] group + per + tim.
* The complex of 121595282 [CSNK1E] group + per + tim changes state to the complex of 121595282 [CSNK1E] group + per.
* The complex of 121595282 [CSNK1E] group + per inhibits the complex of 121593242 [ARNTL] + Clk.
* The complex of 121593242 [ARNTL] + Clk induces expression of per, 121587815 [CWO]/121602971 [CWO], 121595665 [VRI], 121592531 [HLF] and tim.
* 121592531 [HLF] induces expression of Clk and 121593242 [ARNTL].
* 121595665 [VRI] represses expression of Clk and 121593242 [ARNTL].
* tim activates the complex of tim + 121595282 [CSNK1E] group + per.
* The complex of Lsm12a + 121603439 [ATXN2] + 121590917 [TYF] indirectly activates per.
* 121590728 [GSK3B] phosphorylates tim.

Genes:
* Clk (121593834): circadian locomoter output cycles protein kaput [K02223; EC 2.3.1.48]
* 121593242: aryl hydrocarbon receptor nuclear translocator-like protein 1 isoform X1 [K02296]
* per (121588009): period circadian protein 2 [K02633]
* 121590728: protein kinase shaggy-like [K03083; EC 2.7.11.26]
* 121595282: casein kinase I-like [K08960; EC 2.7.11.1]
* 121598894: casein kinase I-like [K08960; EC 2.7.11.1]
* 121602808: casein kinase I-like [K08960; EC 2.7.11.1]
* 121603039: casein kinase I-like [K08960; EC 2.7.11.1]
* 121592531: uncharacterized protein DDB_G0283357-like isoform X1 [K09057]
* tim (121597895): timeless [K12074]
* 121595665: basic-leucine zipper transcription factor A-like [K12114]
* 121603439: ataxin-2 [K23625]
* Lsm12a (121588370): protein LSM12 [K23643]
* 121590917: twenty-four [K23644]
* 121587815: transcription factor cwo-like [K27237]
* 121602971: transcription factor cwo-like [K27237]
* Bdbt (121589794): bride of doubletime [K27238]
